# Ubiquinone and other terpenoid-quinone biosynthesis - Actinomyces graevenitzii
KEGG pathway agh00130
Organism: Actinomyces graevenitzii (Prokaryotes > Bacteria > Actinomycetota > Actinomyces)
The steps and any description are KEGG's general ones. This genome's genes are matched to them by orthology.
Class: Metabolism > Metabolism of cofactors and vitamins

Ubiquinone (UQ), also called coenzyme Q, and plastoquinone (PQ) are electron carriers in oxidative phosphorylation and photosynthesis, respectively. The quinoid nucleus of ubiquinone is derived from the shikimate pathway; 4-hydroxybenzoate is directly formed from chorismate in bacteria, while it can be formed from either chorismate or tyrosine in yeast. The following biosynthesis of terpenoid moiety involves reactions of prenylation, decarboxylation, and three hydroxylations alternating with three methylations. The order of these reactions are somewhat different between bacteria and yeast. Phylloquinone (vitamin K1), menaquinone (vitamin K2), and tocopherol (vitamin E) are fat-soluble vitamins. Phylloquinone is a compound present in all photosynthetic plants serving as a cofactor for photosystem I-mediated electron transport. Menaquinone is an obligatory component of the electron-transfer pathway in bacteria.

## Reactions
- (1R,6R)-6-Hydroxy-2-succinylcyclohexa-2,4-diene-1-carboxylate => 2-Succinylbenzoate. 2-Succinylbenzoate + H2O <=> (1R,6R)-6-Hydroxy-2-succinylcyclohexa-2,4-diene-1-carboxylate (R04031, EC 4.2.1.113). Catalysed by o-succinylbenzoate synthase: M3I41_01715.
- 2-Succinylbenzoyl-CoA <=> 1,4-Dihydroxy-2-naphthoyl-CoA. 2-Succinylbenzoyl-CoA <=> 1,4-Dihydroxy-2-naphthoyl-CoA + H2O (R07263, EC 4.1.3.36). Catalysed by naphthoate synthase: M3I41_01705.
- 2-Methoxy-6-all-trans-polyprenyl-1,4-benzoquinol => 5-Methoxy-2-methyl-3-(all-trans-polyprenyl)benzene-1,4-diol. S-Adenosyl-L-methionine + 2-Methoxy-6-all-trans-polyprenyl-1,4-benzoquinol <=> S-Adenosyl-L-homocysteine + 5-Methoxy-2-methyl-3-(all-trans-polyprenyl)benzene-1,4-diol (R09737, EC 2.1.1.201). Catalysed by demethylmenaquinone methyltransferase / 2-methoxy-6-polyprenyl-1,4-benzoquinol methylase: M3I41_01735.
- 1,4-Dihydroxy-2-naphthoate + all-trans-Polyprenyl diphosphate => Demethylmenaquinol. all-trans-Polyprenyl diphosphate + 1,4-Dihydroxy-2-naphthoate <=> Demethylmenaquinol + Diphosphate + CO2 (R10757, EC 2.5.1.74). Catalysed by 1,4-dihydroxy-2-naphthoate polyprenyltransferase: M3I41_01700.
- Demethylmenaquinol => Menaquinol. Demethylmenaquinol + S-Adenosyl-L-methionine <=> Menaquinol + S-Adenosyl-L-homocysteine (R09736, EC 2.1.1.163). Catalysed by demethylmenaquinone methyltransferase / 2-methoxy-6-polyprenyl-1,4-benzoquinol methylase: M3I41_01735.
- 2-Polyprenyl-6-methoxy-1,4-benzoquinone + S-Adenosyl-L-methionine <=> 2-Polyprenyl-3-methyl-6-methoxy-1,4-benzoquinone + S-Adenosyl-L-homocysteine (R08774). Catalysed by demethylmenaquinone methyltransferase / 2-methoxy-6-polyprenyl-1,4-benzoquinol methylase: M3I41_01735.

## Compounds on the reference map, across all species
L-Tyrosine; 4-Hydroxybenzoate; p-Coumaroyl-CoA; Chorismate; Geranyl diphosphate; Geranylgeranyl diphosphate; Ubiquinol; trans-Cinnamate; Homogentisate; 4-Coumarate; Menaquinone; Isochorismate; 3-(4-Hydroxyphenyl)pyruvate; Phylloquinone; alpha-Tocopherol; gamma-Tocopherol; 2-Succinylbenzoate; 4-Hydroxybenzoyl-CoA; 2-Succinylbenzoyl-CoA; Phylloquinol; 1,4-Dihydroxy-2-naphthoate; (R)-3-(4-Hydroxyphenyl)lactate; 4-(beta-D-Glucosyloxy)benzoate; all-trans-Nonaprenyl diphosphate; Phytyl diphosphate; 2-Polyprenylphenol; (1R,6R)-6-Hydroxy-2-succinylcyclohexa-2,4-diene-1-carboxylate; Menaquinol; all-trans-Polyprenyl diphosphate; 4-Hydroxy-3-polyprenylbenzoate; Vitamin K1 epoxide; Spirodilactone; Geranylhydroquinone; 2-Phytyl-1,4-naphthoquinone; delta-Tocopherol; beta-Tocopherol; alpha-Tocotrienol; beta-Tocotrienol; gamma-Tocotrienol; delta-Tocotrienol; 1,4-Dihydroxy-2-naphthoyl-CoA; 2-Methyl-6-phytylquinol; 2,3-Dimethyl-5-phytylquinol; 2-Succinyl-5-enolpyruvyl-6-hydroxy-3-cyclohexene-1-carboxylate; Plastoquinol-9; Futalosine; Dehypoxanthine futalosine; Cyclic dehypoxanthine futalosine; 1,4-Dihydroxy-6-naphthoate; Shikonin; 2-Polyprenyl-6-hydroxyphenol; 2-Polyprenyl-6-methoxyphenol; 3,4-Dihydroxy-5-polyprenylbenzoate; 3-Methoxy-4-hydroxy-5-polyprenylbenzoate; 2-Methyl-6-solanyl-1,4-benzoquinol; Geranyl-hydroxybenzoate; 3''-Hydroxy-geranylhydroquinone; Deoxyshikonin; Dihydroechinofuran; Dihydroshikonofuran; Demethylmenaquinol; 2-Methoxy-6-all-trans-polyprenyl-1,4-benzoquinol; 5-Methoxy-2-methyl-3-(all-trans-polyprenyl)benzene-1,4-diol; 2,3-Epoxymenaquinone; 6-Geranylgeranyl-2-methylbenzene-1,4-diol; 6-Geranylgeranyl-2,3-dimethylbenzene-1,4-diol; 3-[(1-Carboxyvinyl)oxy]benzoate; 6-Amino-6-deoxyfutalosine; Demethylphylloquinol; 3-Demethylubiquinol; 2-Carboxy-1,4-naphthoquinone

## Related pathways
- Oxidative phosphorylation; Phenylalanine, tyrosine and tryptophan biosynthesis; Terpenoid backbone biosynthesis
